KDO(2)-lipid A biosynthesis in Duffyella gerundensis

Class: Glycolipid biosynthesis. Proteins placed by automatic annotation (unreviewed entries).

Sub-pathway: KDO(2)-lipid A from CMP-3-deoxy-D-manno-octulosonate and lipid IV(A)
Step 3 of 4: Kdo2-lipid IVA acyltransferase (EC 2.3.1.241). Genes: htrB (EM595_1404, A0A0U5L4D8)
  an alpha-Kdo-(2->4)-alpha-Kdo-(2->6)-lipid IVA + a fatty acyl-[ACP] = an alpha-Kdo-(2->4)-alpha-Kdo-(2->6)-(acyl)-lipid IVA + holo-[ACP] [RHEA:69396]
Step 4 of 4: acyl-Kdo2-lipid IVA acyltransferase (EC 2.3.1.243). Genes: msbB (EM595_2127, A0A0U5L0V9)
  an alpha-Kdo-(2->4)-alpha-Kdo-(2->6)-(acyl)-lipid IVA + a fatty acyl-[ACP] = an alpha-Kdo-(2->4)-alpha-Kdo-(2->6)-lipid A + holo-[ACP] [RHEA:69400]

Not placed at a step:
Other members. Genes: acpP (EM595_1445, A0A0U5L1F5)
